Organism: Homo sapiens

Components:
1. SCHIP1 (Schwannomin-interacting protein 1, UniProt P0DPB3)
2. SCN5A (Sodium channel protein type 5 subunit alpha, UniProt Q14524)
3. FGF13 (Fibroblast growth factor 13, UniProt Q92913)
4. KLF12 (Krueppel-like factor 12, UniProt Q9Y4X4)

hu.MAP: huMAP3_15319.1
Evidence: machine learning method evidence used in automatic assertion (ECO:0008004)

Complex: Predicted complex FGF13-KLF12-SCHIP1-SCN5A
Complex Portal accession: CPX-19835